S-adenosyl-L-methionine biosynthesis in Myroides odoratus

Class: Amino-acid biosynthesis. Proteins placed by automatic annotation (unreviewed entries).

Sub-pathway: S-adenosyl-L-methionine from L-methionine
Step 1 of 1: methionine adenosyltransferase (EC 2.5.1.6). Genes: metK (NCTC11179_01428, A0A378RQF6)
  L-methionine + ATP + H2O = S-adenosyl-L-methionine + phosphate + diphosphate [RHEA:21080]
